Pathway: Pantothenate and CoA biosynthesis - Companilactobacillus alimentarius
KEGG pathway lali00770
Organism: Companilactobacillus alimentarius (Prokaryotes > Bacteria > Bacilli > Companilactobacillus)
Derived from the reference map by orthology, which does not show that the pathway is active here.
Class: Metabolism > Metabolism of cofactors and vitamins

Coenzyme A biosynthesis, pantothenate => CoA (module M00120, complete in this genome)
Step 1: Pantothenate => D-4'-Phosphopantothenate. ATP + Pantothenate <=> ADP + D-4'-Phosphopantothenate (R03018, EC 2.7.1.33). Catalysed by type I pantothenate kinase: LA20249_08885.
Step 2: D-4'-Phosphopantothenate => (R)-4'-Phosphopantothenoyl-L-cysteine. CTP + D-4'-Phosphopantothenate + L-Cysteine <=> CMP + Diphosphate + (R)-4'-Phosphopantothenoyl-L-cysteine (R04231, EC 6.3.2.5). Catalysed by phosphopantothenoylcysteine decarboxylase / phosphopantothenate---cysteine ligase: LA20249_00790.
Step 3: (R)-4'-Phosphopantothenoyl-L-cysteine => Pantetheine 4'-phosphate. (R)-4'-Phosphopantothenoyl-L-cysteine <=> Pantetheine 4'-phosphate + CO2 (R03269, EC 4.1.1.36). Catalysed by phosphopantothenoylcysteine decarboxylase / phosphopantothenate---cysteine ligase: LA20249_00790.
Step 4: Pantetheine 4'-phosphate <=> Dephospho-CoA. ATP + Pantetheine 4'-phosphate <=> Diphosphate + Dephospho-CoA (R03035, EC 2.7.7.3). Catalysed by pantetheine-phosphate adenylyltransferase: LA20249_01825.
Step 5: Dephospho-CoA => CoA. ATP + Dephospho-CoA <=> ADP + CoA (R00130, EC 2.7.1.24). Catalysed by dephospho-CoA kinase: LA20249_04385.

Further reactions
  L-Valine <=> 3-Methyl-2-oxobutanoic acid. L-Valine + 2-Oxoglutarate <=> 3-Methyl-2-oxobutanoic acid + L-Glutamate (R01214, EC 2.6.1.42). Catalysed by branched-chain amino acid aminotransferase: LA20249_05645.
  CoA + Apo-[acyl-carrier protein] => Acyl-carrier protein + Adenosine 3',5'-bisphosphate. CoA + Apo-[acyl-carrier protein] <=> Adenosine 3',5'-bisphosphate + Acyl-carrier protein (R01625, EC 2.7.8.7). Catalysed by holo-[acyl-carrier protein] synthase: LA20249_06235.
  Pyruvate => (S)-2-Acetolactate. (S)-2-Acetolactate + CO2 <=> 2 Pyruvate (R00226, EC 2.2.1.6). Catalysed by acetolactate synthase I/II/III large subunit: LA20249_10285.
  Pantetheine => Pantetheine 4'-phosphate. ATP + Pantetheine <=> ADP + Pantetheine 4'-phosphate (R02971, EC 2.7.1.33). Catalysed by type I pantothenate kinase: LA20249_08885.
  N-((R)-Pantothenoyl)-L-cysteine => (R)-4'-Phosphopantothenoyl-L-cysteine. ATP + N-((R)-Pantothenoyl)-L-cysteine <=> ADP + (R)-4'-Phosphopantothenoyl-L-cysteine (R04391, EC 2.7.1.33). Catalysed by type I pantothenate kinase: LA20249_08885.

Modules complete in this genome
  Coenzyme A biosynthesis, pantothenate => CoA (M00120)
